Clusters of the STRING functional association network
Organism: Helianthus annuus

3-oxo-5-alpha-steroid 4-dehydrogenase , and Transmembrane protein At4g13530-like: A0A251RPV5, A0A251SJV2, A0A251SKE1, A0A251SP93, A0A251SRL3, A0A251SRY5, A0A251SZY0, A0A251T185, A0A251TU36, A0A251U8W4, A0A251UBR7, A0A251UCP8, A0A251UEK8, A0A251UQF3, A0A251VII0
Transmembrane protein At4g13530-like, and 3-oxo-5-alpha-steroid 4-dehydrogenase/very-long-chain enoyl-CoA reductase: A0A251SJV2, A0A251SKE1, A0A251SP93, A0A251SRY5, A0A251SZY0, A0A251U8W4, A0A251UBR7, A0A251UCP8, A0A251UEK8, A0A251VII0
Transmembrane protein At4g13530-like, and E3 ubiquitin-protein ligase SPL2-like: A0A251SJV2, A0A251SRY5, A0A251SZY0, A0A251U8W4, A0A251UCP8
3-oxo-5-alpha-steroid 4-dehydrogenase/very-long-chain enoyl-CoA reductase, and Carbohydrate:proton symporter activity: A0A251RQS8, A0A251S8C3, GLT1-2, S5A2, A0A251UBW0
Mixed, incl. FLC EXPRESSOR/FLX-like, and Regulation of seed growth: A0A1Y3BXG1, A0A251RM12, A0A251RUW3, A0A251S734, A0A251S9C3, A0A251S9V2, A0A251SCF3, A0A251SD86, A0A251SEU9, A0A251SF65, A0A251SFZ8, A0A251SNU9, FCA, FPF1, A0A251SZL1, A0A251T396, EICBP.B, FPA, A0A251T8K6, A0A251TCU1, A0A251TFZ2, P2C51, A0A251TV56, SUF4, A0A251TXU2, A0A251U349, FLD, A0A251UBK7, A0A251UGY1, A0A251UQ12, A0A251USL7, A0A251UUR9, A0A251UXJ8, A0A251UYR4, A0A251V1T8, PAA1, A0A251V6K3, BUB3.1, FLP3, A0A251VC41, APY2, A0A251VL54, A0A251VLT1, A0A251VM51
Mixed, incl. FLC EXPRESSOR/FLX-like, and Regulation of seed growth: A0A1Y3BXG1, A0A251RM12, A0A251RUW3, A0A251S734, A0A251S9C3, A0A251S9V2, A0A251SCF3, A0A251SD86, A0A251SF65, A0A251SNU9, FCA, FPF1, A0A251SZL1, A0A251T8K6, A0A251TCU1, A0A251TFZ2, P2C51, SUF4, A0A251TXU2, FLD, A0A251UBK7, A0A251UGY1, A0A251USL7, A0A251UUR9, A0A251UXJ8, A0A251UYR4, A0A251V1T8, PAA1, A0A251V6K3, BUB3.1, FLP3, A0A251VC41, A0A251VLT1, A0A251VM51
Mixed, incl. Regulation of seed growth, and Heterochromatin assembly by small RNA: A0A1Y3BXG1, A0A251RM12, A0A251RUW3, A0A251S734, A0A251S9V2, A0A251SD86, A0A251SF65, A0A251SNU9, FCA, FPF1, A0A251T8K6, A0A251TFZ2, A0A251TXU2, FLD, A0A251UBK7, A0A251UGY1, A0A251USL7, A0A251UYR4, PAA1, FLP3, A0A251VLT1, A0A251VM51
Mixed, incl. Heterochromatin assembly by small RNA, and Regulation of seed growth: A0A251RUW3, A0A251S734, A0A251S9V2, A0A251SF65, A0A251SNU9, A0A251T8K6, FLD, A0A251UBK7, A0A251UGY1, A0A251UYR4, PAA1, A0A251VLT1, A0A251VM51
Heterochromatin assembly by small RNA, and Regulation of seed growth: A0A251S734, A0A251SF65, A0A251UBK7, A0A251UYR4, A0A251VLT1, A0A251VM51
Flowering-promoting factor 1, and Regulation of seed growth: A0A1Y3BXG1, A0A251RM12, A0A251SD86, FCA, FPF1, A0A251TFZ2, A0A251TXU2, A0A251USL7, FLP3
Mixed, incl. FLC EXPRESSOR/FLX-like, and Frigida-like: A0A251S9C3, A0A251SCF3, A0A251SZL1, A0A251TCU1, P2C51, SUF4, A0A251UUR9, A0A251UXJ8, A0A251V1T8, A0A251V6K3, BUB3.1, A0A251VC41
Mixed, incl. Frigida-like, and bub1-bub3 complex: A0A251S9C3, A0A251TCU1, SUF4, A0A251UUR9, A0A251UXJ8, BUB3.1
Mixed, incl. CG-1 DNA-binding domain, and Lipase 3 N-terminal region: A0A251SEU9, A0A251SFZ8, A0A251T396, EICBP.B, FPA, A0A251TV56, A0A251U349, A0A251UQ12, APY2, A0A251VL54
IPT domain, and Heterochromatin assembly by small RNA: A0A251SEU9, A0A251T396, EICBP.B, FPA, APY2
Mixed, incl. Solute carrier family 35 member SLC35F1/F2/F6, and Sterile alpha motif.: A0A251RNL0, A0A251RWK0, A0A251S098, A0A251S3E2, A0A251S5X0, A0A251SH51, A0A251SII2, A0A251SK05, A0A251T321, A0A251T4E3, A0A251T4N4, A0A251TDS5, A0A251TDS7, A0A251TEJ4, A0A251TFK9, A0A251TH40, A0A251TIX1, A0A251TJH8, TRFL3, A0A251TXS1, A0A251U7X7, A0A251UBB8, A0A251UBI1, A0A251UD53, A0A251V761, A0A251V841, A0A251V8Z6, A0A251VDT6, A0A251VRV3
Mixed, incl. Solute carrier family 35 member SLC35F1/F2/F6, and Sterile alpha motif.: A0A251RNL0, A0A251RWK0, A0A251S3E2, A0A251SK05, A0A251T321, A0A251T4E3, A0A251T4N4, A0A251TDS5, A0A251TDS7, A0A251TEJ4, A0A251TFK9, A0A251TH40, A0A251TIX1, A0A251TJH8, TRFL3, A0A251TXS1, A0A251UBI1, A0A251UD53, A0A251V761, A0A251V841, A0A251V8Z6, A0A251VDT6, A0A251VRV3
Solute carrier family 35 member SLC35F1/F2/F6, and Sterile alpha motif.: A0A251RNL0, A0A251RWK0, A0A251SK05, A0A251T321, A0A251T4E3, A0A251T4N4, A0A251TDS5, A0A251TDS7, A0A251TEJ4, A0A251TFK9, A0A251TH40, A0A251UBI1, A0A251UD53, A0A251V761, A0A251V841, A0A251VRV3
Mixed, incl. Sterile alpha motif., and Solute carrier family 35 member SLC35F1/F2/F6: A0A251RNL0, A0A251RWK0, A0A251SK05, A0A251T321, A0A251T4E3, A0A251T4N4, A0A251UBI1, A0A251UD53, A0A251V761, A0A251V841, A0A251VRV3
Sterile alpha motif., and Polymerase, nucleotidyl transferase domain: A0A251RWK0, A0A251SK05, A0A251UBI1, A0A251V761, A0A251V841
Dodecanoyl-[acyl-carrier-protein] hydrolase activity, and Trihelix transcription factor ASIL1/2-like: A0A251S3E2, A0A251TIX1, TRFL3, A0A251TXS1, A0A251V8Z6
Mixed, incl. Protein TRM32-like, and Myosin II binding: A0A251S098, A0A251S5X0, A0A251SH51, A0A251SII2, A0A251U7X7, A0A251UBB8
Mixed, incl. Peptidase S9, prolyl oligopeptidase, catalytic domain, and Peptidase M3A/M3B: AtMAPR4, scpl25, A0A251RRX9, A0A251RUZ7, A0A251S497, A0A251S5G6, A0A251SA90, A0A251SFY3, A0A251SGX5, anac045, A0A251SIW6, A0A251SJI4, anac053, A0A251SL04, SCPL34, A0A251SYA5, A0A251T0F0, OPDA, A0A251T4E0, A0A251T529, SLP2, A0A251TDJ3, A0A251TEF6, A0A251TET9, A0A251THC4, A0A251TIK4, A0A251TJ69, ATPREP2, A0A251TRV2, A0A251TXP5, A0A251U0M7, A0A251U583, ATEGY2, A0A251UD24, ATAD3, A0A251UP65, A0A251UR34, A0A251UZK3, A0A251V059, A0A251V0C3, A0A251VBG0, A0A251VEI5, scpl50, A0A251VGY3, A0A251VLV0, A0A251VPI8, A0A251VSI5
Mixed, incl. Peptidase M3A/M3B, and Peptidase S9A, N-terminal domain: A0A251RRX9, A0A251RUZ7, A0A251S5G6, A0A251SA90, A0A251SIW6, A0A251SL04, A0A251SYA5, A0A251T0F0, OPDA, A0A251THC4, A0A251TIK4, ATPREP2, A0A251TRV2, A0A251TXP5, A0A251U0M7, A0A251U583, A0A251UD24, ATAD3, A0A251UP65, A0A251UR34, A0A251UZK3, A0A251V059, A0A251VBG0, A0A251VSI5
Mixed, incl. Neurolysin/Thimet oligopeptidase, domain 2, and Peptidase S9A, N-terminal domain: A0A251RRX9, A0A251S5G6, A0A251SA90, A0A251SL04, A0A251SYA5, A0A251T0F0, A0A251TIK4, ATPREP2, A0A251TRV2, A0A251U0M7, A0A251U583, A0A251UD24, A0A251UP65, A0A251UR34, A0A251UZK3, A0A251V059, A0A251VSI5
Mixed, incl. Neurolysin/Thimet oligopeptidase, domain 2, and Peptidase S9A, N-terminal domain: A0A251RRX9, A0A251S5G6, A0A251SYA5, A0A251T0F0, A0A251TIK4, ATPREP2, A0A251TRV2, A0A251U0M7, A0A251U583, A0A251UD24, A0A251UR34
Peptidase M16C associated, and Neurolysin/Thimet oligopeptidase, domain 2: A0A251SYA5, A0A251TIK4, ATPREP2, A0A251U583, A0A251UD24
Peptidase S9A, N-terminal domain, and Aminopeptidase P, N-terminal: A0A251RRX9, A0A251T0F0, A0A251TRV2, A0A251U0M7, A0A251UR34
Mixed, incl. Peptidase M76 family, and Aminopeptidase P, N-terminal: A0A251SA90, A0A251UP65, A0A251UZK3, A0A251V059, A0A251VSI5
Oligopeptidase A, N-terminal domain, and ATPase family AAA domain-containing protein 3, N-terminal: A0A251SIW6, OPDA, A0A251THC4, A0A251TXP5, ATAD3, A0A251VBG0
Mixed, incl. Serine carboxypeptidases, histidine active site, and Prolyl oligopeptidase family: AtMAPR4, scpl25, A0A251S497, A0A251SFY3, SCPL34, A0A251T4E0, A0A251T529, SLP2, A0A251TDJ3, A0A251TEF6, A0A251TET9, A0A251TJ69, ATEGY2, A0A251V0C3, A0A251VEI5, scpl50, A0A251VGY3, A0A251VLV0, A0A251VPI8
Mixed, incl. Prolyl oligopeptidase family, and Serine carboxypeptidases, histidine active site: scpl25, A0A251SFY3, SCPL34, SLP2, A0A251TDJ3, A0A251TEF6, A0A251TET9, A0A251V0C3, A0A251VEI5, scpl50
Prolyl oligopeptidase family, and Epoxide hydrolase-like: scpl25, A0A251SFY3, A0A251TDJ3, A0A251TET9, A0A251VEI5
Aspartyl protease, and Nervous system development: AtMAPR4, A0A251T4E0, A0A251T529, A0A251TJ69, A0A251VLV0
Signal peptide processing, and Cyanate hydratase: SC11C, GAS2, GAUT7, GAS1, A0A251SI35, A0A251SMY3, A0A251SY11, A0A251T2S3, A0A251T2W9, A0A251TBE9, A0A251TG43, SPCS3, A0A251TK14, PLSP1, A0A251TVB7, A0A251U070, A0A251U1L5, A0A251U4U3, A0A251U7S4, A0A251UU99, A0A251UXR2, CYNS, A0A251V0D6, A0A251V6G0, A0A251VBB1, A0A251VH52, A0A251VKS7, A0A251VKZ6, CBP1, A0A251VQ46, CYNS-2, SC11A
Signal peptide processing, and Cyanate hydratase: SC11C, GAUT7, A0A251SI35, A0A251SMY3, A0A251SY11, A0A251T2S3, A0A251T2W9, A0A251TBE9, A0A251TG43, SPCS3, A0A251TK14, A0A251TVB7, A0A251U070, A0A251U1L5, A0A251U4U3, A0A251U7S4, A0A251UU99, CYNS, A0A251V0D6, A0A251V6G0, A0A251VBB1, A0A251VH52, A0A251VKS7, A0A251VKZ6, A0A251VQ46, CYNS-2, SC11A
Signal peptidase complex, and Cyanate hydratase: SC11C, GAUT7, A0A251SI35, A0A251SMY3, A0A251T2W9, A0A251TG43, SPCS3, A0A251TK14, A0A251U070, A0A251U1L5, A0A251U4U3, A0A251U7S4, CYNS, A0A251V6G0, A0A251VKS7, CYNS-2, SC11A
Signal peptidase complex, and Cyanate hydratase: SC11C, GAUT7, A0A251SI35, A0A251SMY3, SPCS3, A0A251U070, A0A251U1L5, CYNS, A0A251VKS7, CYNS-2, SC11A
Microsome, and Cyanate hydratase: SC11C, SPCS3, A0A251U1L5, A0A251VKS7, CYNS-2
Protein processing involved in protein targeting to mitochondrion: A0A251T2S3, A0A251TBE9, A0A251V0D6, A0A251VBB1, A0A251VKZ6, A0A251VQ46
Peptidase S26A, signal peptidase I, conserved site, and Terpene cyclase-like 1, C-terminal domain: GAS2, GAS1, PLSP1, A0A251UXR2, CBP1
